L-proline biosynthesis in Deinococcus radiophilus

Class: Amino-acid biosynthesis. Proteins placed by automatic annotation (unreviewed entries).

Sub-pathway: L-proline from L-glutamate 5-semialdehyde
Step 1 of 1: pyrroline-5-carboxylate reductase (EC 1.5.1.2). Genes: proC (EJ104_00135, A0A431W5P5)
  L-proline + NADP(+) = (S)-1-pyrroline-5-carboxylate + NADPH + 2 H(+) [RHEA:14109]
  L-proline + NAD(+) = (S)-1-pyrroline-5-carboxylate + NADH + 2 H(+) [RHEA:14105]

Not placed at a step:
Other members. Genes: rocD (EJ104_00460, A0A3S0I9U0)
